ubiquinol-10 biosynthesis (eukaryotic) in Pylaiella littoralis
Subsystem of phaeogem Pylaiella littoralis, a genome-scale metabolic model of Pylaiella littoralis. It holds 5 reactions and 23 genes.

1. decaprenyl synthase
   (2E,6E)-farnesyl diphosphate + 7 3-methylbut-3-en-1-yl diphosphate -> all-trans-decaprenyl diphosphate + 7 diphosphate  (cytosol)
   Genes: (P_littoralis_Contig357_28_2) or (P_littoralis_Contig17_204_1)

2. 4-hydroxybenzoate decaprenyltransferase
   all-trans-decaprenyl diphosphate + 4-Hydroxybenzoate -> 4-hydroxy-3-decaprenylbenzoate + diphosphate  (cytosol)
   Genes: (P_littoralis_Contig32_202_1) or (P_littoralis_Contig32_200_2) or (P_littoralis_Contig340_30_1)

3. RXN-9235
   S-adenosyl-L-methionine + all trans-decaprenyl-2-methoxy-6-1,4-benzoquinol -> H+ + 6-methoxy-3-methyl-2-all-trans-decaprenyl-1,4-benzoquinol + S-adenosyl-L-homocysteine  (cytosol)
   Genes: (P_littoralis_Contig13_24_2 and P_littoralis_Contig13_62_1 and P_littoralis_Contig13_87_1) or (P_littoralis_Contig320_10_3) or (P_littoralis_Contig411_61_1) or (P_littoralis_Contig235_9_1) or (P_littoralis_Contig211_75_1) or (P_littoralis_Contig1338_3_1) or (P_littoralis_Contig980_17_4) or (P_littoralis_Contig251_47_1) or (P_littoralis_Contig60_146_2) or (P_littoralis_Contig370_49_3) or (P_littoralis_Contig157_56_2) or (P_littoralis_Contig13_24_2 and P_littoralis_Contig13_62_1 and P_littoralis_Contig145_106_2 and P_littoralis_Contig13_87_1)

4. 3-demethylubiquinone-10 3-O-methyltransferase
   S-adenosyl-L-methionine + 3-demethylubiquinol-10 -> H+ + ubiquinol-10 + S-adenosyl-L-homocysteine  (cytosol)
   Genes: (P_littoralis_Contig24_7_4) or (P_littoralis_Contig539_38_1) or (P_littoralis_Contig204_20_7)

5. hexaprenyldihydroxybenzoate methyltransferase
   S-adenosyl-L-methionine + 3,4-dihydroxy-5-all-trans-decaprenylbenzoate -> H+ + 3-methoxy-4-hydroxy-5-all-trans-decaprenylbenzoate + S-adenosyl-L-homocysteine  (cytosol)
   Genes: (P_littoralis_Contig539_38_1) or (P_littoralis_Contig234_83_2)